Purine metabolism - Xiphophorus hellerii (green swordtail)
KEGG pathway xhe00230
Organism: Xiphophorus hellerii (green swordtail) (Eukaryotes > Animals > Fishes > other Teleostei)
Genes are placed on KEGG's reference pathway by orthology. The organism may not use every step.
Class: Metabolism > Nucleotide metabolism

[De novo purine biosynthesis, PRPP + glutamine => IMP (module M00048, complete in this genome)]
(1) 5-Phospho-alpha-D-ribose 1-diphosphate + L-Glutamine => 5-Phosphoribosylamine. 5-Phosphoribosylamine + Diphosphate + L-Glutamate <=> L-Glutamine + 5-Phospho-alpha-D-ribose 1-diphosphate + H2O (R01072, EC 2.4.2.14). Catalysed by amidophosphoribosyltransferase: ppat (116725945).
(2) 5-Phosphoribosylamine => 5'-Phosphoribosylglycinamide. ATP + 5-Phosphoribosylamine + Glycine <=> ADP + Orthophosphate + 5'-Phosphoribosylglycinamide (R04144, EC 6.3.4.13). Catalysed by phosphoribosylamine--glycine ligase / phosphoribosylglycinamide formyltransferase / phosphoribosylformylglycinamidine cyclo-ligase: 116715899, 116715900, 116733649.
(3) 5'-Phosphoribosylglycinamide => 5'-Phosphoribosyl-N-formylglycinamide. 10-Formyltetrahydrofolate + 5'-Phosphoribosylglycinamide <=> Tetrahydrofolate + 5'-Phosphoribosyl-N-formylglycinamide (R04325, EC 2.1.2.2). Catalysed by phosphoribosylamine--glycine ligase / phosphoribosylglycinamide formyltransferase / phosphoribosylformylglycinamidine cyclo-ligase: 116715899, 116715900, 116733649.
(4) 5'-Phosphoribosyl-N-formylglycinamide => 2-(Formamido)-N1-(5'-phosphoribosyl)acetamidine. ATP + 5'-Phosphoribosyl-N-formylglycinamide + L-Glutamine + H2O <=> ADP + Orthophosphate + 2-(Formamido)-N1-(5'-phosphoribosyl)acetamidine + L-Glutamate (R04463, EC 6.3.5.3). Catalysed by phosphoribosylformylglycinamidine synthase: pfas (116726280).
(5) 2-(Formamido)-N1-(5'-phosphoribosyl)acetamidine => Aminoimidazole ribotide. ATP + 2-(Formamido)-N1-(5'-phosphoribosyl)acetamidine <=> ADP + Orthophosphate + Aminoimidazole ribotide (R04208, EC 6.3.3.1). Catalysed by phosphoribosylamine--glycine ligase / phosphoribosylglycinamide formyltransferase / phosphoribosylformylglycinamidine cyclo-ligase: 116715899, 116715900, 116733649.
(6) Aminoimidazole ribotide => 5-Carboxyamino-1-(5-phospho-D-ribosyl)imidazole. Reaction R07404. No gene is listed for this step.
(7) 5-Carboxyamino-1-(5-phospho-D-ribosyl)imidazole <=> 1-(5-Phospho-D-ribosyl)-5-amino-4-imidazolecarboxylate. Reaction R07405. No gene is listed for this step.
  Alternative to steps 6-7: Aminoimidazole ribotide <=> 1-(5-Phospho-D-ribosyl)-5-amino-4-imidazolecarboxylate. 1-(5-Phospho-D-ribosyl)-5-amino-4-imidazolecarboxylate <=> Aminoimidazole ribotide + CO2 (R04209, EC 4.1.1.21). Catalysed by phosphoribosylaminoimidazole carboxylase / phosphoribosylaminoimidazole-succinocarboxamide synthase: paics (116725943).
(8) 1-(5-Phospho-D-ribosyl)-5-amino-4-imidazolecarboxylate <=> 1-(5'-Phosphoribosyl)-5-amino-4-(N-succinocarboxamide)-imidazole. ATP + 1-(5-Phospho-D-ribosyl)-5-amino-4-imidazolecarboxylate + L-Aspartate <=> ADP + Orthophosphate + 1-(5'-Phosphoribosyl)-5-amino-4-(N-succinocarboxamide)-imidazole (R04591, EC 6.3.2.6). Catalysed by phosphoribosylaminoimidazole carboxylase / phosphoribosylaminoimidazole-succinocarboxamide synthase: paics.
(9) 1-(5'-Phosphoribosyl)-5-amino-4-(N-succinocarboxamide)-imidazole <=> 1-(5'-Phosphoribosyl)-5-amino-4-imidazolecarboxamide. 1-(5'-Phosphoribosyl)-5-amino-4-(N-succinocarboxamide)-imidazole <=> Fumarate + 1-(5'-Phosphoribosyl)-5-amino-4-imidazolecarboxamide (R04559, EC 4.3.2.2). Catalysed by adenylosuccinate lyase: adsl (116735989).
(10) 1-(5'-Phosphoribosyl)-5-amino-4-imidazolecarboxamide => 1-(5'-Phosphoribosyl)-5-formamido-4-imidazolecarboxamide. 10-Formyltetrahydrofolate + 1-(5'-Phosphoribosyl)-5-amino-4-imidazolecarboxamide <=> Tetrahydrofolate + 1-(5'-Phosphoribosyl)-5-formamido-4-imidazolecarboxamide (R04560, EC 2.1.2.3). Catalysed by phosphoribosylaminoimidazolecarboxamide formyltransferase / IMP cyclohydrolase: atic (116718247).
(11) 1-(5'-Phosphoribosyl)-5-formamido-4-imidazolecarboxamide <=> IMP. IMP + H2O <=> 1-(5'-Phosphoribosyl)-5-formamido-4-imidazolecarboxamide (R01127, EC 3.5.4.10). Catalysed by phosphoribosylaminoimidazolecarboxamide formyltransferase / IMP cyclohydrolase: atic.

[Adenine ribonucleotide degradation, AMP => Urate (module M00958, complete in this genome)]
(1) AMP => IMP. AMP + H2O <=> IMP + Ammonia (R00181, EC 3.5.4.6). Catalysed by AMP deaminase: ampd2a (116710222), ampd3a (116719247), ampd1 (116720007), ampd2b (116726217), ampd3b (116737166).
(2) IMP => Inosine. IMP + H2O <=> Inosine + Orthophosphate (R01126, EC 3.1.3.5). Catalysed by 5'-nucleotidase: 116707950, 116709452, nt5c2a (116713090), nt5c2b (116719384), nt5c2l1 (116724877), nt5m (116726784), nt5c1aa (116731152), nt5c1bb (116734360); 5'-nucleotidase: nt5e (116733911).
(3) From the substrate of step 1: AMP => Adenosine. AMP + H2O <=> Adenosine + Orthophosphate (R00183, EC 3.1.3.5). Catalysed by 5'-nucleotidase: 116707950, 116709452, nt5c2a, nt5c2b, nt5c2l1, nt5m, nt5c1aa, nt5c1bb; 5'-nucleotidase: nt5e.
(4) Adenosine => Inosine. Adenosine + H2O <=> Inosine + Ammonia (R01560, EC 3.5.4.4). Catalysed by adenosine deaminase: ada (116717650); purine-nucleoside/S-methyl-5'-thioadenosine phosphorylase / adenosine deaminase: lacc1 (116723111); adenosine deaminase CECR1: ada2a (116730661), ada2b (116736951).
(5) Inosine <=> Hypoxanthine. Inosine + Orthophosphate <=> Hypoxanthine + alpha-D-Ribose 1-phosphate (R01863, EC 2.4.2.1). Catalysed by purine-nucleoside phosphorylase: pnp6 (116710177), pnp4a (116711185), pnp4b (116717892), pnp5b (116721997), pnp5a (116733501); purine-nucleoside/S-methyl-5'-thioadenosine phosphorylase / adenosine deaminase: lacc1.
(6) Hypoxanthine => Xanthine. Hypoxanthine + NAD+ + H2O <=> Xanthine + NADH + H+ (R01768, EC 1.17.1.4). Catalysed by xanthine dehydrogenase/oxidase: xdh (116715626). Alternatively: Hypoxanthine + Oxygen + H2O <=> Xanthine + Hydrogen peroxide (R01769, EC 1.17.3.2). Catalysed by xanthine dehydrogenase/oxidase: xdh.
(7) Xanthine => Urate. Xanthine + NAD+ + H2O <=> Urate + NADH + H+ (R02103, EC 1.17.1.4). Catalysed by xanthine dehydrogenase/oxidase: xdh. Alternatively: Xanthine + H2O + Oxygen <=> Urate + Hydrogen peroxide (R02107, EC 1.17.3.2). Catalysed by xanthine dehydrogenase/oxidase: xdh.

[Purine degradation, xanthine => urea (module M00546, complete in this genome)]
(1) Xanthine => Urate. Reaction R02103 (xdh), as in step 7 of module M00958. Alternatively: Reaction R02107 (xdh), as in step 7 of module M00958.
(2) Urate => 5-Hydroxyisourate. Urate + Oxygen + H2O <=> 5-Hydroxyisourate + Hydrogen peroxide (R02106, EC 1.7.3.3). Catalysed by urate oxidase: uox (116725610), 116727894.
(3) 5-Hydroxyisourate => 5-Hydroxy-2-oxo-4-ureido-2,5-dihydro-1H-imidazole-5-carboxylate. 5-Hydroxyisourate + H2O <=> 5-Hydroxy-2-oxo-4-ureido-2,5-dihydro-1H-imidazole-5-carboxylate (R06601, EC 3.5.2.17). Catalysed by 5-hydroxyisourate hydrolase: 116711286, 116718854, 116718855.
(4) 5-Hydroxy-2-oxo-4-ureido-2,5-dihydro-1H-imidazole-5-carboxylate => (S)-Allantoin. 5-Hydroxy-2-oxo-4-ureido-2,5-dihydro-1H-imidazole-5-carboxylate <=> (S)-Allantoin + CO2 (R06604, EC 4.1.1.97). Catalysed by 2-oxo-4-hydroxy-4-carboxy-5-ureidoimidazoline decarboxylase: urad (116711624).
(5) (S)-Allantoin <=> Allantoate. (S)-Allantoin + H2O <=> Allantoate (R02425, EC 3.5.2.5). Catalysed by allantoinase: 116726227.
(6) Allantoate <=> Urea. Allantoate + H2O <=> (S)-Ureidoglycolate + Urea (R02422, EC 3.5.3.4). Catalysed by allantoicase: allc (116734104).

[Adenine ribonucleotide biosynthesis, IMP => ADP,ATP (module M00049, complete in this genome)]
(1) IMP => N6-(1,2-Dicarboxyethyl)-AMP. GTP + IMP + L-Aspartate <=> GDP + Orthophosphate + N6-(1,2-Dicarboxyethyl)-AMP (R01135, EC 6.3.4.4). Catalysed by adenylosuccinate synthase: adss1 (116708734), adss2 (116713195), adss2l (116728086).
(2) N6-(1,2-Dicarboxyethyl)-AMP => AMP. N6-(1,2-Dicarboxyethyl)-AMP <=> Fumarate + AMP (R01083, EC 4.3.2.2). Catalysed by adenylosuccinate lyase: adsl.
(3) AMP <=> ADP. ATP + AMP <=> 2 ADP (R00127, EC 2.7.4.3). Catalysed by adenylate kinase: ak7b (116708568), ak5 (116721318), ak1 (116724969), ak4 (116725408), ak8 (116729770), ak2 (116731497), 116733701; adenylate kinase: ak6 (116730290); adenylate/nucleoside-diphosphate kinase: ak9 (116734322). Alternatively: Nucleoside triphosphate + AMP <=> NDP + ADP (R00333, EC 2.7.4.10). Catalysed by nucleoside-triphosphate--adenylate kinase: ak3 (116724021).
(4) ADP <=> ATP. ATP + NDP <=> ADP + Nucleoside triphosphate (R00331, EC 2.7.4.6). Catalysed by nucleoside-diphosphate kinase: nme7 (116726014), 116727470, nme6 (116734527), nme4 (116735249), 116735775, nme3 (116736209); adenylate/nucleoside-diphosphate kinase: ak9.

[Guanine ribonucleotide biosynthesis, IMP => GDP,GTP (module M00050, complete in this genome)]
(1) IMP => Xanthosine 5'-phosphate. IMP + NAD+ + H2O <=> Xanthosine 5'-phosphate + NADH + H+ (R01130, EC 1.1.1.205). Catalysed by IMP dehydrogenase: 116711118, impdh2 (116721584), impdh1b (116736632).
(2) Xanthosine 5'-phosphate => GMP. ATP + Xanthosine 5'-phosphate + Ammonia <=> AMP + Diphosphate + GMP (R01230, EC 6.3.5.2). Catalysed by GMP synthase (glutamine-hydrolysing): gmps (116707665). Alternatively: ATP + Xanthosine 5'-phosphate + L-Glutamine + H2O <=> AMP + Diphosphate + GMP + L-Glutamate (R01231, EC 6.3.5.2). Catalysed by GMP synthase (glutamine-hydrolysing): gmps.
(3) GMP <=> GDP. ATP + GMP <=> ADP + GDP (R00332, EC 2.7.4.8). Catalysed by guanylate kinase: guk1a (116721946), guk1b (116725449).
(4) GDP <=> GTP. ATP + GDP <=> ADP + GTP (R00330, EC 2.7.4.6). Catalysed by nucleoside-diphosphate kinase: nme7, 116727470, nme6, nme4, 116735775, nme3; adenylate/nucleoside-diphosphate kinase: ak9.

[Guanine ribonucleotide degradation, GMP => Urate (module M00959, complete in this genome)]
(1) GMP => Guanosine. GMP + H2O <=> Guanosine + Orthophosphate (R01227, EC 3.1.3.5). Catalysed by 5'-nucleotidase: 116707950, 116709452, nt5c2a, nt5c2b, nt5c2l1, nt5m, nt5c1aa, nt5c1bb; 5'-nucleotidase: nt5e.
(2) Guanosine <=> Guanine. Guanosine + Orthophosphate <=> Guanine + alpha-D-Ribose 1-phosphate (R02147, EC 2.4.2.1). Catalysed by purine-nucleoside phosphorylase: pnp6, pnp4a, pnp4b, pnp5b, pnp5a; purine-nucleoside/S-methyl-5'-thioadenosine phosphorylase / adenosine deaminase: lacc1.
(3) Guanine => Xanthine. Guanine + H2O <=> Xanthine + Ammonia (R01676, EC 3.5.4.3). Catalysed by guanine deaminase: gda (116730353).
(4) Xanthine => Urate. Reaction R02103 (xdh), as in step 7 of module M00958. Alternatively: Reaction R02107 (xdh), as in step 7 of module M00958.

[Deoxyribonucleotide biosynthesis, ADP/GDP/CDP/UDP => dATP/dGTP/dCTP/dUTP (module M00053, complete in this genome)]
(1) ADP => dADP. dADP + Thioredoxin disulfide + H2O <=> Thioredoxin + ADP (R02017, EC 1.17.4.1). Catalysed by ribonucleoside-diphosphate reductase subunit M1: 116707648, 116728104; ribonucleoside-diphosphate reductase subunit M2: rrm2b (116730667), rrm2 (116733710).
(2) dADP <=> dATP. ATP + dADP <=> ADP + dATP (R01137, EC 2.7.4.6). Catalysed by nucleoside-diphosphate kinase: nme7, 116727470, nme6, nme4, 116735775, nme3; adenylate/nucleoside-diphosphate kinase: ak9.
(3) New starting compound: GDP => dGDP. dGDP + Thioredoxin disulfide + H2O <=> GDP + Thioredoxin (R02019, EC 1.17.4.1). Catalysed by ribonucleoside-diphosphate reductase subunit M1: 116707648, 116728104; ribonucleoside-diphosphate reductase subunit M2: rrm2b, rrm2.
(4) dGDP <=> dGTP. ATP + dGDP <=> ADP + dGTP (R01857, EC 2.7.4.6). Catalysed by nucleoside-diphosphate kinase: nme7, 116727470, nme6, nme4, 116735775, nme3; adenylate/nucleoside-diphosphate kinase: ak9.
(5) New starting compound: CDP => dCDP. dCDP + Thioredoxin disulfide + H2O <=> Thioredoxin + CDP (R02024, EC 1.17.4.1). Catalysed by ribonucleoside-diphosphate reductase subunit M1: 116707648, 116728104; ribonucleoside-diphosphate reductase subunit M2: rrm2b, rrm2.
(6) dCDP => dCTP. ATP + dCDP <=> ADP + dCTP (R02326, EC 2.7.4.6). Catalysed by nucleoside-diphosphate kinase: nme7, 116727470, nme6, nme4, 116735775, nme3; adenylate/nucleoside-diphosphate kinase: ak9.
(7) New starting compound: UDP => dUDP. dUDP + Thioredoxin disulfide + H2O <=> Thioredoxin + UDP (R02018, EC 1.17.4.1). Catalysed by ribonucleoside-diphosphate reductase subunit M1: 116707648, 116728104; ribonucleoside-diphosphate reductase subunit M2: rrm2b, rrm2.
(8) dUDP => dUTP. ATP + dUDP <=> ADP + dUTP (R02331, EC 2.7.4.6). Catalysed by nucleoside-diphosphate kinase: nme7, 116727470, nme6, nme4, 116735775, nme3; adenylate/nucleoside-diphosphate kinase: ak9.

[Further reactions]
  D-Ribose 5-phosphate => 5-Phospho-alpha-D-ribose 1-diphosphate. ATP + D-Ribose 5-phosphate <=> AMP + 5-Phospho-alpha-D-ribose 1-diphosphate (R01049, EC 2.7.6.1). Catalysed by ribose-phosphate pyrophosphokinase: prps1b (116714023), 116716174.
  1-(5'-Phosphoribosyl)-5-amino-4-imidazolecarboxamide <=> 5-Amino-4-imidazolecarboxyamide. 1-(5'-Phosphoribosyl)-5-amino-4-imidazolecarboxamide + Diphosphate <=> 5-Amino-4-imidazolecarboxyamide + 5-Phospho-alpha-D-ribose 1-diphosphate (R04378, EC 2.4.2.7). Catalysed by adenine phosphoribosyltransferase: aprt (116712800).
  Hypoxanthine => IMP. IMP + Diphosphate <=> Hypoxanthine + 5-Phospho-alpha-D-ribose 1-diphosphate (R01132, EC 2.4.2.8). Catalysed by hypoxanthine phosphoribosyltransferase: hprt1 (116714480), hprt1l (116729425).
  Adenine <=> Deoxyadenosine. Deoxyadenosine + Orthophosphate <=> Adenine + 2-Deoxy-D-ribose 1-phosphate (R02557, EC 2.4.2.1). Catalysed by purine-nucleoside phosphorylase: pnp6, pnp4a, pnp4b, pnp5b, pnp5a.
  Deoxyadenosine => dAMP. ATP + Deoxyadenosine <=> ADP + dAMP (R02089, EC 2.7.1.76). Catalysed by deoxycitidine/deoxyadenosine/deoxyguanosine kinase: dck (116724254), 116728625.
  dAMP <=> dADP. ATP + dAMP <=> ADP + dADP (R01547, EC 2.7.4.3). Catalysed by adenylate kinase: ak7b, ak5, ak1, ak4, ak8, ak2, 116733701; adenylate kinase: ak6; adenylate/nucleoside-diphosphate kinase: ak9.
  dAMP <=> Deoxyadenosine. dAMP + H2O <=> Deoxyadenosine + Orthophosphate (R02088, EC 3.1.3.5, 3.1.3.89). Catalysed by 5'-nucleotidase: 116707950, 116709452, nt5c2a, nt5c2b, nt5c2l1, nt5m, nt5c1aa, nt5c1bb; 5'-deoxynucleotidase: hddc2 (116734208); 5'-nucleotidase: nt5e.
  Deoxyadenosine => Deoxyinosine. Deoxyadenosine + H2O <=> Deoxyinosine + Ammonia (R02556, EC 3.5.4.4). Catalysed by adenosine deaminase: ada; adenosine deaminase CECR1: ada2a, ada2b.
  Deoxyinosine <=> Hypoxanthine. Deoxyinosine + Orthophosphate <=> Hypoxanthine + 2-Deoxy-D-ribose 1-phosphate (R02748, EC 2.4.2.1). Catalysed by purine-nucleoside phosphorylase: pnp6, pnp4a, pnp4b, pnp5b, pnp5a.
  Adenine => 8-Hydroxyadenine. Adenine + NAD+ + H2O <=> 8-Hydroxyadenine + NADH + H+ (R12987, EC 1.17.1.4). Catalysed by xanthine dehydrogenase/oxidase: xdh.
  8-Hydroxyadenine => 2,8-Dihydroxyadenine. 8-Hydroxyadenine + NAD+ + H2O <=> 2,8-Dihydroxyadenine + NADH + H+ (R12988, EC 1.17.1.4). Catalysed by xanthine dehydrogenase/oxidase: xdh.
  8-Hydroxyadenine => 2,8-Dihydroxyadenine. 8-Hydroxyadenine + H2O + Oxygen <=> 2,8-Dihydroxyadenine + Hydrogen peroxide (R12990, EC 1.17.3.2). Catalysed by xanthine dehydrogenase/oxidase: xdh.
  Adenine => 8-Hydroxyadenine. Adenine + H2O + Oxygen <=> 8-Hydroxyadenine + Hydrogen peroxide (R12989, EC 1.17.3.2). Catalysed by xanthine dehydrogenase/oxidase: xdh.
  AMP <=> Adenine. AMP + Diphosphate <=> Adenine + 5-Phospho-alpha-D-ribose 1-diphosphate (R00190, EC 2.4.2.7). Catalysed by adenine phosphoribosyltransferase: aprt.
  Adenosine <=> AMP. ATP + Adenosine <=> ADP + AMP (R00185, EC 2.7.1.20). Catalysed by adenosine kinase: 116713308, 116727188.
  Adenosine <=> Adenine. Adenosine + Orthophosphate <=> Adenine + alpha-D-Ribose 1-phosphate (R01561, EC 2.4.2.1). Catalysed by purine-nucleoside phosphorylase: pnp6, pnp4a, pnp4b, pnp5b, pnp5a; purine-nucleoside/S-methyl-5'-thioadenosine phosphorylase / adenosine deaminase: lacc1.
  Xanthine => Xanthosine 5'-phosphate. Xanthosine 5'-phosphate + Diphosphate <=> Xanthine + 5-Phospho-alpha-D-ribose 1-diphosphate (R02142, EC 2.4.2.8). Catalysed by hypoxanthine phosphoribosyltransferase: hprt1, hprt1l.
  Xanthosine 5'-phosphate => Xanthosine. Xanthosine 5'-phosphate + H2O <=> Xanthosine + Orthophosphate (R02719, EC 3.1.3.5). Catalysed by 5'-nucleotidase: 116707950, 116709452, nt5c2a, nt5c2b, nt5c2l1, nt5m, nt5c1aa, nt5c1bb; 5'-nucleotidase: nt5e.
  Xanthosine <=> Xanthine. Xanthosine + Orthophosphate <=> Xanthine + alpha-D-Ribose 1-phosphate (R02297, EC 2.4.2.1). Catalysed by purine-nucleoside phosphorylase: pnp6, pnp4a, pnp4b, pnp5b, pnp5a.
  ADP => AMP. ADP + H2O <=> AMP + Orthophosphate (R00122, EC 3.6.1.5). Catalysed by apyrase: entpd3 (116717169), entpd1 (116726650).
  P1,P4-Bis(5'-adenosyl)tetraphosphate => ATP. P1,P4-Bis(5'-adenosyl)tetraphosphate + H2O <=> ATP + AMP (R00184, EC 3.6.1.17). Catalysed by bis(5'-nucleosidyl)-tetraphosphatase: nudt2 (116710235).
  ATP => ADP. ATP + H2O <=> ADP + Orthophosphate (R00086, EC 3.6.1.15, 3.6.1.5, 3.6.1.-). Catalysed by adenosinetriphosphatase: 116724539, 116730456; apyrase: entpd3, entpd1; nucleoside-triphosphatase: ntpcr (116713859).
  ATP => AMP. ATP + H2O <=> AMP + Diphosphate (R00087, EC 3.6.1.9). Catalysed by ectonucleotide pyrophosphatase/phosphodiesterase family member 1/3: 116730663, enpp1 (116733846).
  ATP => 3',5'-Cyclic AMP. ATP <=> 3',5'-Cyclic AMP + Diphosphate (R00089, EC 4.6.1.1). Catalysed by adenylate cyclase 1: 116721781, 116726292; adenylate cyclase 2: adcy2a (116717194), adcy2b (116731245); adenylate cyclase 3: adcy3a (116717093), adcy3b (116733838); adenylate cyclase 5: adcy5 (116722709); adenylate cyclase 6: adcy6 (116726440), 116726867; adenylate cyclase 7: adcy7 (116718405); adenylate cyclase 8: 116715629, adcy8 (116720923), 116734023; adenylate cyclase 9: adcy9a (116719875), adcy9b (116735712).
  3',5'-Cyclic AMP => AMP. 3',5'-Cyclic AMP + H2O <=> AMP (R00191, EC 3.1.4.17, 3.1.4.53). Catalysed by cAMP-specific phosphodiesterase 4: 116720300, pde4ca (116721195), 116721342, pde4ba (116725359), pde4c (116725582), pde4d (116729602), pde4a (116735600); cGMP-inhibited 3',5'-cyclic phosphodiesterase B: pde3b (116718915); dual 3',5'-cyclic-AMP and -GMP phosphodiesterase 11: pde11al (116717841), pde11a (116722822); calcium/calmodulin-dependent 3',5'-cyclic nucleotide phosphodiesterase: pde1b (116711169), pde1cb (116721864), pde1a (116722538); cGMP-dependent 3',5'-cyclic phosphodiesterase: pde2a (116737348); high affinity cAMP-specific 3',5'-cyclic phosphodiesterase 7: pde7a (116711785), pde7b (116734035); high affinity cAMP-specific and IBMX-insensitive 3',5'-cyclic phosphodiesterase 8: pde8a (116718174), pde8b (116723943); cAMP and cAMP-inhibited cGMP 3',5'-cyclic phosphodiesterase 10: pde10a (116712750); cGMP-inhibited 3',5'-cyclic phosphodiesterase A: 116707949, pde3a (116737605).
  GMP => IMP. IMP + Ammonia + NADP+ <=> GMP + NADPH + H+ (R01134, EC 1.7.1.7). Catalysed by GMP reductase: gmpr (116731813), gmpr2 (116732133).
  Guanine => GMP. GMP + Diphosphate <=> Guanine + 5-Phospho-alpha-D-ribose 1-diphosphate (R01229, EC 2.4.2.8). Catalysed by hypoxanthine phosphoribosyltransferase: hprt1, hprt1l.
  GDP => GMP. GDP + H2O <=> GMP + Orthophosphate (R00328, EC 3.6.1.5, 3.6.1.6). Catalysed by apyrase: entpd3, entpd1; ectonucleoside triphosphate diphosphohydrolase 5/6: entpd5a (116708839), entpd6 (116712920), entpd5b (116734420); soluble calcium-activated nucleotidase 1: cant1b (116719745), cant1a (116734887); ectonucleoside triphosphate diphosphohydrolase 4: entpd4 (116730184).
  dGTP => dGMP. dGTP + H2O <=> dGMP + Diphosphate (R01855, EC 3.6.1.-). Catalysed by XTP/dITP diphosphohydrolase: itpa (116726397).
  dGMP <=> Deoxyguanosine. dGMP + H2O <=> Deoxyguanosine + Orthophosphate (R01968, EC 3.1.3.5, 3.1.3.89). Catalysed by 5'-nucleotidase: 116707950, 116709452, nt5c2a, nt5c2b, nt5c2l1, nt5m, nt5c1aa, nt5c1bb; 5'-deoxynucleotidase: hddc2; 5'-nucleotidase: nt5e.
  Deoxyguanosine <=> dGMP. ATP + Deoxyguanosine <=> ADP + dGMP (R01967, EC 2.7.1.113). Catalysed by deoxycitidine/deoxyadenosine/deoxyguanosine kinase: dck, 116728625; deoxyguanosine kinase: 116729740.
  dGMP <=> dGDP. ATP + dGMP <=> ADP + dGDP (R02090, EC 2.7.4.8). Catalysed by guanylate kinase: guk1a, guk1b.
  N6-Succino-2-amino-2'-deoxyadenylate => dZMP. N6-Succino-2-amino-2'-deoxyadenylate <=> dZMP + Fumarate (R12851, EC 4.3.2.2). Catalysed by adenylosuccinate lyase: adsl.
  dZMP => dZDP. dZMP + ATP <=> dZDP + ADP (R12852, EC 2.7.4.8). Catalysed by guanylate kinase: guk1a, guk1b.
  dZDP => dZTP. dZDP + ATP <=> dZTP + ADP (R12853, EC 2.7.4.6). Catalysed by nucleoside-diphosphate kinase: nme7, 116727470, nme6, nme4, 116735775, nme3.
  Deoxyguanosine <=> Guanine. Deoxyguanosine + Orthophosphate <=> Guanine + 2-Deoxy-D-ribose 1-phosphate (R01969, EC 2.4.2.1). Catalysed by purine-nucleoside phosphorylase: pnp6, pnp4a, pnp4b, pnp5b, pnp5a.
  GTP => GDP. GTP + H2O <=> GDP + Orthophosphate (R00335, EC 3.6.1.5). Catalysed by apyrase: entpd3, entpd1.
  GTP => GMP. GTP + H2O <=> GMP + Diphosphate (R00426, EC 3.6.1.9). Catalysed by ectonucleotide pyrophosphatase/phosphodiesterase family member 1/3: 116730663, enpp1.
  Guanosine 3'-diphosphate 5'-triphosphate <=> Guanosine 3',5'-bis(diphosphate). Guanosine 3'-diphosphate 5'-triphosphate + H2O <=> Guanosine 3',5'-bis(diphosphate) + Orthophosphate (R03409, EC 3.6.1.11). Catalysed by exopolyphosphatase: prune1 (116717900).
  Guanosine 3',5'-bis(diphosphate) <=> GDP. Guanosine 3',5'-bis(diphosphate) + H2O <=> GDP + Diphosphate (R00336, EC 3.1.7.2). Catalysed by guanosine-3',5'-bis(diphosphate) 3'-pyrophosphohydrolase: hddc3 (116718282).
  GTP => 3',5'-Cyclic GMP. GTP <=> 3',5'-Cyclic GMP + Diphosphate (R00434, EC 4.6.1.1, 4.6.1.2). Catalysed by adenylate cyclase 1: 116721781, 116726292; adenylate cyclase 2: adcy2a, adcy2b; adenylate cyclase 3: adcy3a, adcy3b; adenylate cyclase 5: adcy5; adenylate cyclase 6: adcy6, 116726867; adenylate cyclase 7: adcy7; adenylate cyclase 8: 116715629, adcy8, 116734023; adenylate cyclase 9: adcy9a, adcy9b; guanylate cyclase soluble subunit alpha: gucy1a1 (116720174), gucy1a2 (116737505); guanylate cyclase soluble subunit beta: gucy1b1 (116720176); heat-stable enterotoxin receptor: gucy2cb (116727114), gucy2ca (116735552); guanylate cyclase 2D/E: 116709368; guanylate cyclase 2F: gc2 (116732126); atrial natriuretic peptide receptor 1: 116717142; atrial natriuretic peptide receptor 2: npr2 (116724463), 116732660; guanylate cyclase 2G: gucy2g (116726986).
  3',5'-Cyclic GMP => GMP. 3',5'-Cyclic GMP + H2O <=> GMP (R01234, EC 3.1.4.17, 3.1.4.35). Catalysed by rod cGMP-specific 3',5'-cyclic phosphodiesterase subunit alpha: pde6a (116714707); cGMP-inhibited 3',5'-cyclic phosphodiesterase B: pde3b; dual 3',5'-cyclic-AMP and -GMP phosphodiesterase 11: pde11al, pde11a; calcium/calmodulin-dependent 3',5'-cyclic nucleotide phosphodiesterase: pde1b, pde1cb, pde1a; rod cGMP-specific 3',5'-cyclic phosphodiesterase subunit beta: pde6b (116724229); cone cGMP-specific 3',5'-cyclic phosphodiesterase subunit alpha': pde6c (116727282); retinal rod rhodopsin-sensitive cGMP 3',5'-cyclic phosphodiesterase subunit delta: pde6d (116726062); retinal rod rhodopsin-sensitive cGMP 3',5'-cyclic phosphodiesterase subunit gamma: 116719416, pde6gb (116726648), 116735486; retinal cone rhodopsin-sensitive cGMP 3',5'-cyclic phosphodiesterase subunit gamma: 116718924, 116718925, 116730971, 116730972, pde6hb (116734997); high affinity cGMP-specific 3',5'-cyclic phosphodiesterase 9: 116722540, pde9ac (116737220); cGMP-specific 3',5'-cyclic phosphodiesterase: pde5aa (116719515), pde5ab (116732472); cGMP-dependent 3',5'-cyclic phosphodiesterase: pde2a; cAMP and cAMP-inhibited cGMP 3',5'-cyclic phosphodiesterase 10: pde10a; cGMP-inhibited 3',5'-cyclic phosphodiesterase A: 116707949, pde3a.
  GTP => P1,P4-Bis(5'-guanosyl) tetraphosphate. P1,P4-Bis(5'-guanosyl) tetraphosphate + H2O <=> GTP + GMP (R01232, EC 3.6.1.17). Catalysed by bis(5'-nucleosidyl)-tetraphosphatase: nudt2.
  P1,P3-Bis(5'-adenosyl) triphosphate => ADP. P1,P3-Bis(5'-adenosyl) triphosphate + H2O <=> ADP + AMP (R00187, EC 3.6.1.29). Catalysed by ectonucleotide pyrophosphatase/phosphodiesterase family member 4: enpp4 (116715587).
  ITP => IDP. ITP + H2O <=> IDP + Orthophosphate (R00719, EC 3.6.1.5). Catalysed by apyrase: entpd3, entpd1.
  IDP <=> ITP. ATP + IDP <=> ADP + ITP (R00722, EC 2.7.4.6). Catalysed by nucleoside-diphosphate kinase: nme7, 116727470, nme6, nme4, 116735775, nme3; adenylate/nucleoside-diphosphate kinase: ak9.
  ITP => IMP. ITP + H2O <=> IMP + Diphosphate (R00720, EC 3.6.1.66). Catalysed by XTP/dITP diphosphohydrolase: itpa.
  IDP => IMP. IDP + H2O <=> IMP + Orthophosphate (R00961, EC 3.6.1.5, 3.6.1.6, 3.6.1.64). Catalysed by apyrase: entpd3, entpd1; ectonucleoside triphosphate diphosphohydrolase 5/6: entpd5a, entpd6, entpd5b; soluble calcium-activated nucleotidase 1: cant1b, cant1a; ectonucleoside triphosphate diphosphohydrolase 4: entpd4; U8 snoRNA-decapping enzyme: 116720536.
  ADP-ribose => D-Ribose 5-phosphate. ADP-ribose + H2O <=> AMP + D-Ribose 5-phosphate (R01054, EC 3.6.1.13, 3.6.1.53). Catalysed by manganese-dependent ADP-ribose/CDP-alcohol diphosphatase: adprm (116726664); ADP-ribose diphosphatase / 8-oxo-dGDP phosphatase / ADP-D-ribose pyrophosphorylase: nudt5 (116736820); ADP-ribose diphosphatase: nudt9 (116735686).
  alpha-D-Ribose 1-phosphate <=> D-Ribose 5-phosphate (R01057, EC 5.4.2.2, 5.4.2.7). Catalysed by phosphoglucomutase: 116722262, pgm1 (116725699); phosphoglucomutase / phosphopentomutase: pgm2 (116720452).
  P1,P4-Bis(5'-xanthosyl) tetraphosphate => XTP. P1,P4-Bis(5'-xanthosyl) tetraphosphate + H2O <=> XTP + Xanthosine 5'-phosphate (R02805, EC 3.6.1.17). Catalysed by bis(5'-nucleosidyl)-tetraphosphatase: nudt2.
  XTP => Xanthosine 5'-phosphate. XTP + H2O <=> Xanthosine 5'-phosphate + Diphosphate (R02720, EC 3.6.1.66). Catalysed by XTP/dITP diphosphohydrolase: itpa.
  dIDP <=> dITP. ATP + dIDP <=> ADP + dITP (R03530, EC 2.7.4.6). Catalysed by nucleoside-diphosphate kinase: nme7, 116727470, nme6, nme4, 116735775, nme3; adenylate/nucleoside-diphosphate kinase: ak9.
  dITP => 2'-Deoxyinosine 5'-phosphate. dITP + H2O <=> 2'-Deoxyinosine 5'-phosphate + Diphosphate (R03531, EC 3.6.1.66). Catalysed by XTP/dITP diphosphohydrolase: itpa.
  dIDP => 2'-Deoxyinosine 5'-phosphate. dIDP + H2O <=> 2'-Deoxyinosine 5'-phosphate + Orthophosphate (R10235, EC 3.6.1.64). Catalysed by U8 snoRNA-decapping enzyme: 116720536.
  Sulfate => Adenylyl sulfate. ATP + Sulfate <=> Diphosphate + Adenylyl sulfate (R00529, EC 2.7.7.4). Catalysed by 3'-phosphoadenosine 5'-phosphosulfate synthase: 116713757, papss1 (116719915).
  Adenylyl sulfate => 3'-Phosphoadenylyl sulfate. ATP + Adenylyl sulfate <=> ADP + 3'-Phosphoadenylyl sulfate (R00509, EC 2.7.1.25). Catalysed by 3'-phosphoadenosine 5'-phosphosulfate synthase: 116713757, papss1.

[Compounds on the reference map, across all species]
ATP; ADP; CO2; Ammonia; AMP; GDP; Glycine; DNA; GTP; RNA; Glyoxylate; 3'-Phosphoadenylyl sulfate; Adenosine 3',5'-bisphosphate; Sulfate; L-Glutamine; ITP; Urea; IDP; D-Ribose 5-phosphate; 5-Phospho-alpha-D-ribose 1-diphosphate; IMP; dATP; GMP; Adenine; Carbamoyl phosphate; dADP; Oxalate; Adenosine; Adenylyl sulfate; Guanine; Hypoxanthine; dGTP; HCO3-; Inosine; ADP-ribose; Deoxyguanosine; dAMP; dGDP; dGMP; Urate; Xanthine; Guanosine; Allantoate; Deoxyadenosine; 3',5'-Cyclic AMP; (S)-Ureidoglycolate; alpha-D-Ribose 1-phosphate; Xanthosine 5'-phosphate; XTP; Oxalureate; 3',5'-Cyclic GMP; Guanosine 3',5'-bis(diphosphate); P1,P4-Bis(5'-adenosyl)tetraphosphate; P1,P4-Bis(5'-guanosyl) tetraphosphate; dIDP; dITP; 3'-AMP; Oxamate; Xanthosine; (S)-Ureidoglycine; (R)(-)-Allantoin; (S)-Allantoin; 2',3'-Cyclic AMP; N-Formiminoglycine; 5-Phosphoribosylamine; Aminoimidazole ribotide; Adenosine tetraphosphate; Inosine 5'-tetraphosphate; N6-(1,2-Dicarboxyethyl)-AMP; 5'-Phosphoribosylglycinamide; 5-Amino-4-imidazolecarboxyamide; 5'-Phosphoribosyl-N-formylglycinamide; P1,P4-Bis(5'-xanthosyl) tetraphosphate; Guanosine 3'-diphosphate 5'-triphosphate; 2-(Formamido)-N1-(5'-phosphoribosyl)acetamidine; 1-(5'-Phosphoribosyl)-5-amino-4-imidazolecarboxamide; 1-(5'-Phosphoribosyl)-5-formamido-4-imidazolecarboxamide; 1-(5-Phospho-D-ribosyl)-5-amino-4-imidazolecarboxylate; 1-(5'-Phosphoribosyl)-5-amino-4-(N-succinocarboxamide)-imidazole; 5-Aminoimidazole; Deoxyinosine; Urate-3-ribonucleoside; 5-Ureido-4-imidazole carboxylate; 5-Amino-4-imidazole carboxylate; Acetyl adenylate; Guanosine 3'-phosphate; 2',3'-Cyclic GMP; Imidazolone; 2'-Deoxyinosine 5'-phosphate; P1,P3-Bis(5'-adenosyl) triphosphate; 5'-Benzoylphosphoadenosine; 5'-Butyrylphosphoinosine; 5-Hydroxyisourate; 5-Hydroxy-2-oxo-4-ureido-2,5-dihydro-1H-imidazole-5-carboxylate; 5-Carboxyamino-1-(5-phospho-D-ribosyl)imidazole; N6-Succino-2-amino-2'-deoxyadenylate; dZMP; dZDP; dZTP; 8-Hydroxyadenine; 2,8-Dihydroxyadenine

[Modules complete in this genome]
  De novo purine biosynthesis, PRPP + glutamine => IMP (M00048)
  Adenine ribonucleotide biosynthesis, IMP => ADP,ATP (M00049)
  Guanine ribonucleotide biosynthesis, IMP => GDP,GTP (M00050)
  Deoxyribonucleotide biosynthesis, ADP/GDP/CDP/UDP => dATP/dGTP/dCTP/dUTP (M00053)
  PRPP biosynthesis, ribose-5P => PRPP (M00005)
  Purine degradation, xanthine => urea (M00546)
  Guanine ribonucleotide degradation, GMP => Urate (M00959)
  Adenine ribonucleotide degradation, AMP => Urate (M00958)

[Related pathways]
  Pentose phosphate pathway; Arginine biosynthesis; Alanine, aspartate and glutamate metabolism; Glycine, serine and threonine metabolism; Histidine metabolism; Glyoxylate and dicarboxylate metabolism; Thiamine metabolism; Riboflavin metabolism; Folate biosynthesis
